Transport, Outer Membrane Porin in Nocardia tenerifensis NBRC 101015
Subsystem of EMBL GEMs Nocardia tenerifensis NBRC 101015, a genome-scale metabolic model of Nocardia tenerifensis NBRC 101015. It holds 54 reactions and 1 gene.
The model file names no subsystems; reactions are grouped by the subsystem or pathway that their identifiers have in BiGG, VMH, KEGG or MetaCyc, so a group may be only a fragment of its pathway.

reaction | equation | compartment | EC | gene rule | PMID
3hoxpactex: 3 hydroxyphenylacetic acid transport via diffusion extracellular to periplasm | 3 Hydroxyphenylacetic acid [extracellular space] ⇌ 3 Hydroxyphenylacetic acid [periplasm] | several | - | WP_040734457.1 | -
AKGtex: Alpha-ketoglutarate transport via diffusion (extracellular to periplasm) | 2-Oxoglutarate [extracellular space] ⇌ 2-Oxoglutarate [periplasm] | several | - | - | -
ALAALAtex: D-alanyl-D-alanine (DalaDala) transport via diffusion (extracellular to periplasm) | D-Alanyl-D-alanine [extracellular space] ⇌ D-Alanyl-D-alanine [periplasm] | several | - | - | -
ALLTNtex: Allantoin transport via diffusion (extracellular to periplasm) | Allantoin [extracellular space] ⇌ Allantoin [periplasm] | several | - | - | -
AMPtex: AMP transport via diffusion (extracellular to periplasm) | AMP [extracellular space] ⇌ AMP [periplasm] | several | - | - | -
ANHGMtex: GlcNAc-anhMurNAc transport via diffusion (extracellular to periplasm) | N-Acetyl-D-glucosamine(anhydrous)N-Acetylmuramic acid [extracellular space] ⇌ N-Acetyl-D-glucosamine(anhydrous)N-Acetylmuramic acid [periplasm] | several | - | - | -
ASCBtex: L-ascorbate transport via diffusion (extracellular to periplasm) | L-Ascorbate [extracellular space] ⇌ L-Ascorbate [periplasm] | several | - | - | -
ASPtex: L-aspartate transport via diffusion (extracellular to periplasm) | L-Aspartate [extracellular space] ⇌ L-Aspartate [periplasm] | several | - | - | -
BUTSO3tex: Butanesulfonate transport via diffusion (extracellular to periplasm) | Butanesulfonate [extracellular space] ⇌ Butanesulfonate [periplasm] | several | - | - | -
CHLtex: Choline transport via diffusion (extracellular to periplasm) | Choline [extracellular space] ⇌ Choline [periplasm] | several | - | - | -
CLBtex: Cellobiose transport transport via diffusion extracellular to periplasm | Cellobiose [extracellular space] ⇌ Cellobiose [periplasm] | several | - | WP_040734457.1 | -
CLBtpp: Cellobiose transport via permease | Cellobiose [periplasm] → Cellobiose [cytosol] | several | - | - | -
CMPtex: CMP transport via diffusion (extracellular to periplasm) | CMP [extracellular space] ⇌ CMP [periplasm] | several | - | - | -
CYStex: L-cysteine transport via diffusion (extracellular to periplasm) | L-Cysteine [extracellular space] ⇌ L-Cysteine [periplasm] | several | - | - | -
DAMPtex: DAMP transport via diffusion (extracellular to periplasm) | DAMP [extracellular space] ⇌ DAMP [periplasm] | several | - | - | -
DARBtex: D-arabinose transport via diffusion (extracellular to periplasm) | D Arabinose [extracellular space] ⇌ D Arabinose [periplasm] | several | - | WP_040734457.1 | -
DCAtex: Decanoate transport via diffusion (extracellular to periplasm) | Decanoate (n-C10:0) [extracellular space] ⇌ Decanoate (n-C10:0) [periplasm] | several | - | - | -
DCMPtex: DCMP transport via diffusion (extracellular to periplasm) | DCMP [extracellular space] ⇌ DCMP [periplasm] | several | - | - | -
DGMPtex: DGMP transport via diffusion (extracellular to periplasm) | DGMP [extracellular space] ⇌ DGMP [periplasm] | several | - | - | -
DGSNtex: Deoxyguanosine transport via diffusion (extracellular to periplasm) | Deoxyguanosine [extracellular space] ⇌ Deoxyguanosine [periplasm] | several | - | - | -
DTMPtex: DTMP transport via diffusion (extracellular to periplasm) | DTMP [extracellular space] ⇌ DTMP [periplasm] | several | - | - | -
ETHSO3tex: Ethanesulfonate transport via diffusion (extracellular to periplasm) | Ethanesulfonate [extracellular space] ⇌ Ethanesulfonate [periplasm] | several | - | - | -
FE2tex: Iron (II) transport via diffusion (extracellular to periplasm) | Fe2+ [extracellular space] ⇌ Fe2+ [periplasm] | several | - | - | -
FUMtex: Fumarate transport via diffusion (extracellular to periplasm) | Fumarate [extracellular space] ⇌ Fumarate [periplasm] | several | - | - | -
GLCtex: Glucose transport via diffusion (extracellular to periplasm) | D-Glucose [extracellular space] ⇌ D-Glucose [periplasm] | several | - | - | -
GLUtex: L-glutamate transport via diffusion (extracellular to periplasm) | L-Glutamate [extracellular space] ⇌ L-Glutamate [periplasm] | several | - | - | -
GLYBtex: Glycine betaine transport via diffusion (extracellular to periplasm) | Glycine betaine [extracellular space] ⇌ Glycine betaine [periplasm] | several | - | - | -
GMPtex: GMP transport via diffusion (extracellular to periplasm) | GMP [extracellular space] ⇌ GMP [periplasm] | several | - | - | -
GSNtex: Guanosine transport via diffusion (extracellular to periplasm) | Guanosine [extracellular space] ⇌ Guanosine [periplasm] | several | - | - | -
GTHRDtex: Glutathione transport via diffusion (extracellular to periplasm) | Reduced glutathione [extracellular space] ⇌ Reduced glutathione [periplasm] | several | - | - | -
H2Otex: H2O transport via diffusion (extracellular to periplasm) | H2O [extracellular space] ⇌ H2O [periplasm] | several | - | none (spontaneous) | -
IMPtex: IMP transport via diffusion (extracellular to periplasm) | IMP [extracellular space] ⇌ IMP [periplasm] | several | - | - | -
ISETACtex: Isethionate transport via diffusion (extracellular to periplasm) | Isethionic acid [extracellular space] ⇌ Isethionic acid [periplasm] | several | - | - | -
MALDtex: D-Malate transport via diffusion (extracellular to periplasm) | D-Malate [extracellular space] ⇌ D-Malate [periplasm] | several | - | - | -
MELIBtex: Melibiose transport via diffusion (extracellular to periplasm) | Melibiose [extracellular space] ⇌ Melibiose [periplasm] | several | - | - | -
MG2tex: Magnesium (Mg+2) transport via diffusion (extracellular to periplasm) | Magnesium [extracellular space] ⇌ Magnesium [periplasm] | several | - | - | -
NH4tex: Ammonia transport via diffusion (extracellular to periplasm) | Ammonium [extracellular space] ⇌ Ammonium [periplasm] | several | - | none (spontaneous) | -
OAAtex: Oxaloacetate transport via diffusion extracellular to periplasm | Oxaloacetate [extracellular space] ⇌ Oxaloacetate [periplasm] | several | 5.3.2.2 | - | -
OCTAtex: Octanoate transport via diffusion (extracellular to periplasm) | Octanoate (n-C8:0) [extracellular space] ⇌ Octanoate (n-C8:0) [periplasm] | several | - | - | -
OROTtex: Orotate transport via diffusion (extracellular to periplasm) | Orotate [extracellular space] ⇌ Orotate [periplasm] | several | - | - | -
PPTtex: Phosphonate transport via diffusion (extracellular to periplasm) | Phosphonate [extracellular space] ⇌ Phosphonate [periplasm] | several | - | - | -
PTRCtex: Putrescine transport via diffusion (extracellular to periplasm) | Putrescine [extracellular space] ⇌ Putrescine [periplasm] | several | - | - | -
RIBtex: Ribose transport via diffusion (extracellular to periplasm) | D-Ribose [extracellular space] ⇌ D-Ribose [periplasm] | several | - | - | -
SALCNtex: Salicin transport transport via diffusion extracellular to periplasm | Salicin [extracellular space] ⇌ Salicin [periplasm] | several | - | WP_040734457.1 | -
SKMtex: Shikimate transport via diffusion (extracellular to periplasm) | Shikimate [extracellular space] ⇌ Shikimate [periplasm] | several | - | - | -
SPMDtex: Spermidine transport via diffusion (extracellular to periplasm) | Spermidine [extracellular space] ⇌ Spermidine [periplasm] | several | - | - | -
SUCCtex: Succinate transport via diffusion (extracellular to periplasm) | Succinate [extracellular space] ⇌ Succinate [periplasm] | several | - | - | -
SULFACtex: Sulfoaceate transport via diffusion (extracellular to periplasm) | Sulfoacetate [extracellular space] ⇌ Sulfoacetate [periplasm] | several | - | - | -
TARTRDtex: D-tartrate transport via diffusion (extracellular to periplasm) | D-tartrate [extracellular space] ⇌ D-tartrate [periplasm] | several | - | - | -
THMDtex: Thymidine transport via diffusion (extracellular to periplasm) | Thymidine [extracellular space] ⇌ Thymidine [periplasm] | several | - | - | -
THRtex: L-threonine transport via diffusion (extracellular to periplasm) | L-Threonine [extracellular space] ⇌ L-Threonine [periplasm] | several | - | - | -
UMPtex: UMP transport via diffusion (extracellular to periplasm) | UMP [extracellular space] ⇌ UMP [periplasm] | several | - | - | -
XMPtex: XMP transport via diffusion (extracellular to periplasm) | Xanthosine 5'-phosphate [extracellular space] ⇌ Xanthosine 5'-phosphate [periplasm] | several | - | - | -
XTSNtex: Xanthosine transport via diffusion (extracellular to periplasm) | Xanthosine [extracellular space] ⇌ Xanthosine [periplasm] | several | - | - | -